One subsystem of AGORA2 Bacteroides salyersiae CL02T12C01, a genome-scale metabolic model of Bacteroides salyersiae CL02T12C01, version 2.01: 8 reactions and 7 genes.

- L-alanine + H+ + Pimeloyl-CoA ⇌ 8-Amino-7-oxononanoate + CO2 + CoA in the cytosol. 8-amino-7-oxononanoate synthase (EC 2.3.1.47), no gene assigned.
- 8-Amino-7-oxononanoate + S-Adenosyl-L-methionine ⇌ S-Adenosyl-4-methylthio-2-oxobutanoate + 7,8-Diaminononanoate in the cytosol. adenosylmethionine-8-amino-7-oxononanoate transaminase (EC 2.6.1.62), encoded by 997887.3.3889.peg.
- ATP + CO2 + 7,8-Diaminononanoate → ADP + Dethiobiotin + 3 H+ + phosphate in the cytosol. dethiobiotin synthase (EC 6.3.3.3), encoded by 997887.3.3885.peg.
- S-Adenosyl-L-methionine + Dethiobiotin + Sulfur → Biotin + 5-Deoxyadenosine + H+ + L-methionine in the cytosol. Biotin synthase (EC 2.8.1.6), encoded by 997887.3.3889.peg.
- Biotin amide + H2O ⇌ Biotin + Ammonium in the cytosol. Biotin-amide amidohydrolase, encoded by HMPREF1071_RS06240 or RB604_RS05915.
- Holocarboxylase (biotin covalent bound to Lys residue of apoC) + ATP + Bicarbonate → ADP + Carboxybiotin-carboxyl-carrier protein + H+ + phosphate in the cytosol. biotin-carboxyl-carrier-protein:carbon-dioxide ligase (ADP-forming), encoded by unknown genes and HMPREF1071_RS21775 and HMPREF1071_RS21770.
- Biocytin + H2O → Biotin + L-lysine in the cytosol. Biotinidase (Biotin) (EC 3.5.1.12), encoded by RB604_RS05915 or HMPREF1071_RS06240.
- S-Adenosyl-L-methionine + Malonyl-CoA → S-Adenosyl-L-homocysteine + Malonyl-CoA methyl ester in the cytosol. Malonyl-CoA methyltransferase BioC (EC 2.1.1.197), encoded by 997887.3.3886_2.peg.

Genes: 997887.3.3889.peg, HMPREF1071_RS06240, RB604_RS05915, HMPREF1071_RS21775, HMPREF1071_RS21770, 997887.3.3885.peg, 997887.3.3886_2.peg

Subsystem: Biotin metabolism